UDP-alpha-D-glucuronate biosynthesis in Priestia koreensis

Class: Nucleotide-sugar biosynthesis. Proteins placed by automatic annotation (unreviewed entries).

Sub-pathway: UDP-alpha-D-glucuronate from UDP-alpha-D-glucose
Step 1 of 1: UDP-glucose 6-dehydrogenase (EC 1.1.1.22). Genes: AMD01_01355 (A0A0M0LHG8), AMD01_01395 (A0A0M0LIB0)
  UDP-alpha-D-glucose + 2 NAD(+) + H2O = UDP-alpha-D-glucuronate + 2 NADH + 3 H(+) [RHEA:23596]
